CDP-diacylglycerol degradation in Pectobacterium fontis

Class: Phospholipid metabolism. Proteins placed by automatic annotation (unreviewed entries).

Sub-pathway: phosphatidate from CDP-diacylglycerol
Step 1 of 1: CDP-diacylglycerol diphosphatase (EC 3.6.1.26). Genes: OI69_02890 (A0A7V8IL43)
  a CDP-1,2-diacyl-sn-glycerol + H2O = a 1,2-diacyl-sn-glycero-3-phosphate + CMP + 2 H(+) [RHEA:15221]
